Lysine degradation - Pseudomonas mediterranea
KEGG pathway pmed00310
Organism: Pseudomonas mediterranea (Prokaryotes > Bacteria > other Gammaproteobacteria > Pseudomonas)
The steps and any description are KEGG's general ones. This genome's genes are matched to them by orthology.
Class: Metabolism > Amino acid metabolism

Lysine degradation, bacteria, L-lysine => glutarate => succinate/acetyl-CoA (module M00957, partly present):
Step 1: L-Lysine => 5-Aminopentanamide. L-Lysine + Oxygen <=> 5-Aminopentanamide + CO2 + H2O (R00449, EC 1.13.12.2). Catalysed by lysine 2-monooxygenase: E3Z27_25810.
Step 2: 5-Aminopentanamide => 5-Aminopentanoate. 5-Aminopentanamide + H2O <=> 5-Aminopentanoate + Ammonia (R02273, EC 3.5.1.30). Catalysed by 5-aminopentanamidase: E3Z27_25815.
Step 3: 5-Aminopentanoate <=> 5-Oxopentanoate. 5-Aminopentanoate + 2-Oxoglutarate <=> 5-Oxopentanoate + L-Glutamate (R02274, EC 2.6.1.48). Catalysed by 4-aminobutyrate aminotransferase / (S)-3-amino-2-methylpropionate transaminase / 5-aminovalerate transaminase: gabT (E3Z27_17315); 5-aminovalerate/4-aminobutyrate aminotransferase: gabT (E3Z27_00790).
Step 4: 5-Oxopentanoate <=> Glutarate. 5-Oxopentanoate + NAD+ + H2O <=> Glutarate + NADH + H+ (R02401, EC 1.2.1.20). Catalysed by succinate-semialdehyde dehydrogenase / glutarate-semialdehyde dehydrogenase: gabD (E3Z27_00785), E3Z27_13015, E3Z27_17340.
Step 5: Glutarate + 2-Oxoglutarate => (S)-2-Hydroxyglutarate + Succinate. Reaction R12216. No gene is listed for this step.
Step 6: (S)-2-Hydroxyglutarate => 2-Oxoglutarate. Reaction R12217. No gene is listed for this step.
Step 7: From the product of step 4: Glutarate => Glutaryl-CoA. Reaction R13035. No gene is listed for this step.
Step 8: Glutaryl-CoA => Crotonoyl-CoA. Glutaryl-CoA + Electron-transferring flavoprotein <=> Crotonoyl-CoA + Reduced electron-transferring flavoprotein + CO2 (R02488, EC 1.3.8.6). Catalysed by glutaryl-CoA dehydrogenase: E3Z27_00670.
Step 9: Crotonoyl-CoA => (S)-3-Hydroxybutanoyl-CoA. (S)-3-Hydroxybutanoyl-CoA <=> Crotonoyl-CoA + H2O (R03026, EC 4.2.1.17). Catalysed by enoyl-CoA hydratase: E3Z27_14875; 3-hydroxyacyl-CoA dehydrogenase / enoyl-CoA hydratase / 3-hydroxybutyryl-CoA epimerase: E3Z27_19470; 3-hydroxyacyl-CoA dehydrogenase / enoyl-CoA hydratase / 3-hydroxybutyryl-CoA epimerase / enoyl-CoA isomerase: fadB (E3Z27_09295).
Step 10: (S)-3-Hydroxybutanoyl-CoA <=> Acetoacetyl-CoA. (S)-3-Hydroxybutanoyl-CoA + NAD+ <=> Acetoacetyl-CoA + NADH + H+ (R01975, EC 1.1.1.35). Catalysed by 3-hydroxyacyl-CoA dehydrogenase / enoyl-CoA hydratase / 3-hydroxybutyryl-CoA epimerase: E3Z27_19470; 3-hydroxyacyl-CoA dehydrogenase / enoyl-CoA hydratase / 3-hydroxybutyryl-CoA epimerase / enoyl-CoA isomerase: fadB.
Step 11: Acetoacetyl-CoA => Acetyl-CoA. 2 Acetyl-CoA <=> CoA + Acetoacetyl-CoA (R00238, EC 2.3.1.9). Catalysed by acetyl-CoA C-acetyltransferase: E3Z27_03240, E3Z27_10305, E3Z27_14885, E3Z27_19475.

Lysine degradation, bacteria, L-lysine => D-lysine => succinate (module M00960, partly present):
Step 1: L-Lysine <=> D-Lysine (R00460, EC 5.1.1.10). Catalysed by amino-acid racemase: E3Z27_13080.
Step 2: D-Lysine <=> 6-Amino-2-oxohexanoate (R13034). Catalysed by D-lysine oxidase: E3Z27_11360.
Step 3: 6-Amino-2-oxohexanoate => Delta1-Piperideine-2-carboxylate. 6-Amino-2-oxohexanoate <=> Delta1-Piperideine-2-carboxylate + H2O (R04175). Non-enzymatic.
Step 4: Delta1-Piperideine-2-carboxylate => L-Pipecolate. L-Pipecolate + NADP+ <=> Delta1-Piperideine-2-carboxylate + NADPH + H+ (R02203, EC 1.5.1.21). Catalysed by delta1-piperideine-2-carboxylate reductase: E3Z27_13345.
Step 5: L-Pipecolate => (S)-2,3,4,5-Tetrahydropyridine-2-carboxylate. (S)-2,3,4,5-Tetrahydropyridine-2-carboxylate <=> L-Pipecolate (R08414). Catalysed by L-pipecolate oxidase: E3Z27_02820.
Step 6: (S)-2,3,4,5-Tetrahydropyridine-2-carboxylate => L-2-Aminoadipate 6-semialdehyde. Reaction R02317. No gene is listed for this step.
Step 7: L-2-Aminoadipate 6-semialdehyde <=> L-2-Aminoadipate (R13037). Catalysed by L-aminoadipate-semialdehyde dehydrogenase: E3Z27_02815.
Step 8: L-2-Aminoadipate <=> 2-Oxoadipate. L-2-Aminoadipate + 2-Oxoglutarate <=> 2-Oxoadipate + L-Glutamate (R01939, EC 2.6.1.39). Catalysed by 2-aminoadipate transaminase: E3Z27_04385.
Step 9: 2-Oxoadipate => (R)-2-Hydroxyglutarate. 2-Oxoadipate + Oxygen <=> (R)-2-Hydroxyglutarate + CO2 (R13011, EC 1.13.11.93). Catalysed by 2-oxoadipate dioxygenase/decarboxylase: E3Z27_18205.
Step 10: (R)-2-Hydroxyglutarate <=> 2-Oxoglutarate (R13036, EC 1.1.-.-). Catalysed by (R)-2-hydroxyglutarate dehydrogenase: E3Z27_12285.
Step 11: 2-Oxoglutarate => Succinate. Reaction R12216. No gene is listed for this step.

Lysine degradation, bacteria, L-lysine => succinate (module M00956, partly present):
Step 1: L-Lysine => Cadaverine. Reaction R00462. No gene is listed for this step.
Step 2: Cadaverine => 5-Aminopentanal. Cadaverine + 2-Oxoglutarate <=> 5-Aminopentanal + L-Glutamate (R12214, EC 2.6.1.82). Catalysed by putrescine aminotransferase: E3Z27_22275.
Step 3: 5-Aminopentanal => 5-Aminopentanoate. 5-Aminopentanal + NAD+ + H2O <=> 5-Aminopentanoate + NADH + H+ (R12215, EC 1.2.1.19). Catalysed by aminobutyraldehyde dehydrogenase: E3Z27_05285, E3Z27_05310, E3Z27_11125.
Step 4: 5-Aminopentanoate <=> 5-Oxopentanoate. Reaction R02274 (gabT), as in step 3 of module M00957.
Step 5: 5-Oxopentanoate <=> Glutarate. Reaction R02401 (gabD, E3Z27_13015, E3Z27_17340), as in step 4 of module M00957.
Step 6: Glutarate + 2-Oxoglutarate => (S)-2-Hydroxyglutarate + Succinate. Reaction R12216. No gene is listed for this step.
Step 7: (S)-2-Hydroxyglutarate => 2-Oxoglutarate. Reaction R12217. No gene is listed for this step.

Further reactions:
* [Dihydrolipoyllysine-residue succinyltransferase] S-glutaryldihydrolipoyllysine => Glutaryl-CoA. Glutaryl-CoA + Enzyme N6-(dihydrolipoyl)lysine <=> CoA + [Dihydrolipoyllysine-residue succinyltransferase] S-glutaryldihydrolipoyllysine (R02571, EC 2.3.1.61). Catalysed by 2-oxoglutarate dehydrogenase E2 component (dihydrolipoamide succinyltransferase): odhB (E3Z27_20120).
* Enzyme N6-(dihydrolipoyl)lysine => Enzyme N6-(lipoyl)lysine. Enzyme N6-(dihydrolipoyl)lysine + NAD+ <=> Enzyme N6-(lipoyl)lysine + NADH + H+ (R07618, EC 1.8.1.4). Catalysed by dihydrolipoyl dehydrogenase: lpdA (E3Z27_16795), lpdA (E3Z27_20115).
* 4-Trimethylammoniobutanal => 4-Trimethylammoniobutanoate. 4-Trimethylammoniobutanal + NAD+ + H2O <=> 4-Trimethylammoniobutanoate + NADH + H+ (R03283, EC 1.2.1.3). Catalysed by aldehyde dehydrogenase (NAD+): E3Z27_14515, E3Z27_14815, E3Z27_17405.
* 4-Trimethylammoniobutanoate => Carnitine. 4-Trimethylammoniobutanoate + 2-Oxoglutarate + Oxygen <=> Carnitine + Succinate + CO2 (R02397, EC 1.14.11.1). Catalysed by gamma-butyrobetaine dioxygenase: E3Z27_26180.

Compounds on the reference map, across all species:
Acetyl-CoA; 2-Oxoglutarate; Glycine; Succinate; L-Lysine; Thiamin diphosphate; Butanoyl-CoA; Acetoacetate; 2-Oxoadipate; Acetoacetyl-CoA; L-Pipecolate; 5-Aminopentanoate; N6-(L-1,3-Dicarboxypropyl)-L-lysine; (S)-2,3,4,5-Tetrahydropyridine-2-carboxylate; Carnitine; Glutarate; Glutaryl-CoA; D-Lysine; Crotonoyl-CoA; L-2-Aminoadipate; 5-Aminopentanamide; (R)-2-Hydroxyglutarate; (3S)-3,6-Diaminohexanoate; (S)-3-Hydroxybutanoyl-CoA; 4-Trimethylammoniobutanal; 4-Trimethylammoniobutanoate; (3S,5S)-3,5-Diaminohexanoate; Procollagen 5-hydroxy-L-lysine; (3S)-3-Hydroxy-N6,N6,N6-trimethyl-L-lysine; Cadaverine; Protein lysine; N6-Acetyl-L-lysine; 5-Acetamidopentanoate; (S)-2-Hydroxyglutarate; 6-Amino-2-oxohexanoate; 5-Oxopentanoate; 5-Phosphooxy-L-lysine; (S)-5-Amino-3-oxohexanoic acid; N6,N6,N6-Trimethyl-L-lysine; D-Lysopine; L-2-Aminoadipate 6-semialdehyde; Delta1-Piperideine-2-carboxylate; 5-(D-Galactosyloxy)-L-lysine-procollagen; (2R,5S)-2,5-Diaminohexanoate; L-3-Aminobutyryl-CoA; Protein N6-methyl-L-lysine; Protein N6,N6-dimethyl-L-lysine; Protein N6,N6,N6-trimethyl-L-lysine; 6-Acetamido-2-oxohexanoate; 2-Amino-5-oxohexanoate; [Dihydrolipoyllysine-residue succinyltransferase] S-glutaryldihydrolipoyllysine; 5-Aminopentanal; Enzyme N6-(lipoyl)lysine; Enzyme N6-(dihydrolipoyl)lysine; L-Hydroxylysine; 4-Carboxy-1-hydroxybutyryl-ThPP

Related pathways:
* Citrate cycle (TCA cycle); Lysine biosynthesis; Biotin metabolism
